D-alanine biosynthesis in Enterococcus dispar ATCC 51266

Class: Amino-acid biosynthesis. Proteins placed by automatic annotation (unreviewed entries).

Sub-pathway: D-alanine from L-alanine
Step 1 of 1: alanine racemase (EC 5.1.1.1). Genes: OMK_02610 (S0K1G4)
  L-alanine = D-alanine [RHEA:20249]
